Pathway: Fanconi anemia pathway - Acropora muricata (staghorn coral)
KEGG pathway amua03460
Organism: Acropora muricata (staghorn coral) (Eukaryotes > Animals > other Eumetazoa > Cnidarians)
Projected from a reference pathway through KEGG orthologs, so not all of it need apply to this organism.
Only part of this genome's gene assignments is listed here.
Class: Genetic Information Processing > Replication and repair

The Fanconi anemia pathway is required for the efficient repair of damaged DNA, especially interstrand cross-links (ICLs). DNA ICL is directly recognized by FANCM and associated proteins, that recruit the FA core complex. The FA core complex monoubiquitinates FANCD2 and FANCI. The monoubiquitinated FANCD2/FANCI becomes an active form and interacts with a series of DNA repair proteins and facilitates downstream repair pathways. Fanconi anemia is caused by mutations in one of at least 13 FA genes and is characterized by congenital growth abnormalities, bone marrow failure and cancer predisposition.

## Interactions and regulation (reference wiring, genes placed by orthology)
136931464 [WDR48] inhibits 136909131 [FANCL].

## Genes
136927024: DNA polymerase zeta [K02350; EC 2.7.7.7]
136898293: DNA repair protein RAD51 [K04482]
136923886: serine/threonine-protein kinase ATR [K06640; EC 2.7.11.1]
136909371: crossover junction endonuclease MUS81 [K08991; EC 3.1.22.-]
136909131: E3 ubiquitin-protein ligase FANCL [K10606; EC 2.3.2.27]
136931464: WD repeat-containing protein 48 [K15361]
